Organism: Streptomyces scabiei 87.22. Proteins placed by automatic annotation (unreviewed entries).

Sub-pathway: CDP-diacylglycerol from sn-glycerol 3-phosphate
Step 3 of 3: phosphatidate cytidylyltransferase (EC 2.7.7.41). Genes: SCAB_25981 (C9Z3N6)
  a 1,2-diacyl-sn-glycero-3-phosphate + CTP + H(+) = a CDP-1,2-diacyl-sn-glycerol + diphosphate [RHEA:16229]

Pathway: CDP-diacylglycerol biosynthesis (phospholipid metabolism) in Streptomyces scabiei 87.22.
